Target: Bin3
Organism: Rattus norvegicus (translated from human by orthology)
Evidence: text mining, prediction, high-throughput screens or automatic expansion of pathway diagrams; not curated as such by hand
Identifier: Q68FW8
Protein name: Bridging integrator 3

Text-mined or predicted regulation:
1. Transcription factors without a cited paper, each regulates transcription of Bin3: A0A8I5ZMQ8, A6KC47, E2f4, Egr1, Ets1, Fos, Foxp1, Gata2, Gata3, Hnf4a, Mitf, Spi1, Tfap2c, Zfp263 [PAZAR, DoRothEA confidence D]; A6KCI3 [JASPAR, ReMap, DoRothEA confidence C]; Mynn, Sox10 [ReMap, DoRothEA confidence D]